One subsystem of EMBL GEMs Paracoccus halophilus JCM 14014, a genome-scale metabolic model of Paracoccus halophilus JCM 14014: 9 reactions and 8 genes.
The model file names no subsystems; reactions are grouped by the subsystem or pathway that their identifiers have in BiGG, VMH, KEGG or MetaCyc, so a group may be only a fragment of its pathway.

1. Oxoglutarate dehydrogenase (dihydrolipoamide S-succinyltransferase), EC 2.3.1.61
   CoA + S Succinyldihydrolipoamide -> Succinyl-CoA + Dihydrolipoamide  (cytosol)
   Genes: WP_036737953.1

2. Succinyl-CoA synthetase (ADP-forming), EC 6.2.1.5
   ATP + CoA + Succinate <-> ADP + Phosphate + Succinyl-CoA  (cytosol)
   Genes: WP_036737956.1 and WP_036737958.1

3. Fumarase, EC 4.2.1.2
   Fumarate + H2O <-> L-Malate  (cytosol)
   Genes: WP_036742038.1

4. Malate dehydrogenase, EC 1.1.1.37
   L-Malate + NAD+ <-> H+ + NADH + Oxaloacetate  (cytosol)
   Genes: WP_036737960.1

5. Citrate synthase, EC 2.3.3.3
   Acetyl-CoA + H2O + Oxaloacetate -> Citrate + CoA + H+  (cytosol)
   Genes: WP_036742259.1

6. Aconitase, EC 4.2.1.3
   Citrate <-> Isocitrate  (cytosol)
   Genes: WP_036741226.1

7. Aconitase (half-reaction B, Isocitrate hydro-lyase), EC 4.2.1.3
   Cis-Aconitate + H2O <-> Isocitrate  (cytosol)
   Genes: WP_036741226.1

8. Isocitrate dehydrogenase (NADP), EC 1.1.1.42
   Isocitrate + NADP+ <-> 2-Oxoglutarate + CO2 + NADPH  (cytosol)
   Genes: WP_036739408.1

9. Aconitase (half-reaction A, Citrate hydro-lyase), EC 4.2.1.3
   Citrate <-> Cis-Aconitate + H2O  (cytosol)
   Genes: WP_036741226.1

Genes: WP_036741226.1, WP_036737953.1, WP_036742259.1, WP_036742038.1, WP_036739408.1, WP_036737960.1, WP_036737956.1, WP_036737958.1

Subsystem: Citric Acid Cycle